Organism: Novosphingobium flavum. Proteins placed by automatic annotation (unreviewed entries).

Sub-pathway: CoA from (R)-pantothenate
Step 1 of 5: pantothenate kinase (EC 2.7.1.33). Genes: coaX (H7F51_12730, A0A7X1KM94)
  (R)-pantothenate + ATP = (R)-4'-phosphopantothenate + ADP + H(+) [RHEA:16373]
Step 3 of 5: phosphopantothenoylcysteine decarboxylase (EC 4.1.1.36); phosphopantothenate--cysteine ligase (CTP) (EC 6.3.2.5). Genes: coaBC (H7F51_15545, A0A7X1FV12)
  N-[(R)-4-phosphopantothenoyl]-L-cysteine + H(+) = (R)-4'-phosphopantetheine + CO2 [RHEA:16793]
  (R)-4'-phosphopantothenate + L-cysteine + CTP = N-[(R)-4-phosphopantothenoyl]-L-cysteine + CMP + diphosphate + H(+) [RHEA:19397]
Step 4 of 5: pantetheine-phosphate adenylyltransferase (EC 2.7.7.3). Genes: coaD (H7F51_04535, A0A7X1KKR6)
  (R)-4'-phosphopantetheine + ATP + H(+) = 3'-dephospho-CoA + diphosphate [RHEA:19801]
Step 5 of 5: dephospho-CoA kinase (EC 2.7.1.24). Genes: coaE (H7F51_03335, A0A7X1FPD8)
  3'-dephospho-CoA + ATP = ADP + CoA + H(+) [RHEA:18245]

Pathway: coenzyme A biosynthesis (cofactor biosynthesis) in Novosphingobium flavum.
